L-phenylalanine degradation in Marilutibacter alkalisoli

Class: Amino-acid degradation. Proteins placed by automatic annotation (unreviewed entries).

Sub-pathway: acetoacetate and fumarate from L-phenylalanine
Step 1 of 6: phenylalanine 4-monooxygenase (EC 1.14.16.1). Genes: FKV23_00235 (A0A514BN08)
  (6R)-L-erythro-5,6,7,8-tetrahydrobiopterin + L-phenylalanine + O2 = (4aS,6R)-4a-hydroxy-L-erythro-5,6,7,8-tetrahydrobiopterin + L-tyrosine [RHEA:20273]
Step 4 of 6: homogentisate 1,2-dioxygenase (EC 1.13.11.5). Genes: hmgA (FKV23_14060, A0A514BUP9)
  homogentisate + O2 = 4-maleylacetoacetate + H(+) [RHEA:15449]
